MapMan bin: Coenzyme metabolism > chlorophyll metabolism > chlorophyll catabolism > PAO-phyllobilin pathway
Species: Panicum hallii
Database: MapMan bin assignment (PLAZA 5.0)
Identifier: 7.13.2.5
Parent bin: Coenzyme metabolism > chlorophyll metabolism > chlorophyll catabolism
Child terms with annotated genes: Coenzyme metabolism > chlorophyll metabolism > chlorophyll catabolism > PAO-phyllobilin pathway > magnesium dechelatase (SGR) (2); Coenzyme metabolism > chlorophyll metabolism > chlorophyll catabolism > PAO-phyllobilin pathway > pheophytin pheophorbide hydrolase (PPH) (1); Coenzyme metabolism > chlorophyll metabolism > chlorophyll catabolism > PAO-phyllobilin pathway > pheophorbide a oxygenase (PAO) (1); Coenzyme metabolism > chlorophyll metabolism > chlorophyll catabolism > PAO-phyllobilin pathway > red chlorophyll catabolite reductase (RCCR) (2)

Coenzyme metabolism > chlorophyll metabolism > chlorophyll catabolism > PAO-phyllobilin pathway > magnesium dechelatase (SGR) (2):
Pahal.7G350900, Pahal.2G343000

Coenzyme metabolism > chlorophyll metabolism > chlorophyll catabolism > PAO-phyllobilin pathway > pheophytin pheophorbide hydrolase (PPH) (1):
- Pahal.7G313700

Coenzyme metabolism > chlorophyll metabolism > chlorophyll catabolism > PAO-phyllobilin pathway > pheophorbide a oxygenase (PAO) (1):
Pahal.9G605600

Coenzyme metabolism > chlorophyll metabolism > chlorophyll catabolism > PAO-phyllobilin pathway > red chlorophyll catabolite reductase (RCCR) (2):
Pahal.9G289700 Pahal.9G289900
